# Protein biosynthesis > ribosome biogenesis > small ribosomal subunit (SSU) > SSU processome > pre-40S ribosomal subunit nuclear assembly > assembly factor (UTP14)

Organism: Selaginella moellendorffii
Source: MapMan bin assignment (PLAZA 5.0)

Genes assigned to this bin (2):
- SMO146G0006
- SMO146G0364

Identifier: 17.1.3.2.1.11
Parent bin: Protein biosynthesis > ribosome biogenesis > small ribosomal subunit (SSU) > SSU processome > pre-40S ribosomal subunit nuclear assembly
